Pathway: Pantothenate and CoA biosynthesis - Spermophilus citellus (European ground squirrel)
KEGG pathway scil00770
Organism: Spermophilus citellus (European ground squirrel)
The steps and any description are KEGG's general ones. This genome's genes are matched to them by orthology.
Only part of this genome's gene assignments is listed here.
Class: Metabolism > Metabolism of cofactors and vitamins

## Reactions
* (R)-4'-Phosphopantothenoyl-L-cysteine => Pantetheine 4'-phosphate. (R)-4'-Phosphopantothenoyl-L-cysteine <=> Pantetheine 4'-phosphate + CO2 (R03269, EC 4.1.1.36). Catalysed by phosphopantothenoylcysteine decarboxylase: PPCDC (308647034).
* Pantetheine 4'-phosphate <=> Dephospho-CoA. Dephospho-CoA + H2O <=> Pantetheine 4'-phosphate + AMP (R03036, EC 3.6.1.9). Catalysed by ectonucleotide pyrophosphatase/phosphodiesterase family member 1/3: ENPP1 (308650278).
* 3-Ureidopropionate => beta-Alanine. 3-Ureidopropionate + H2O <=> beta-Alanine + CO2 + Ammonia (R00905, EC 3.5.1.6). Catalysed by beta-ureidopropionase: UPB1 (308643690).
* Pantetheine => Pantothenate. Pantetheine + H2O <=> Pantothenate + Cysteamine (R02973, EC 3.5.1.92). Catalysed by pantetheine hydrolase: VNN2 (308649569), VNN1 (308649570).
